Pathway: Butanoate metabolism - Mycolicibacterium alvei
KEGG pathway malv00650
Organism: Mycolicibacterium alvei (Prokaryotes > Bacteria > Actinomycetota > Mycolicibacterium)
Derived from the reference map by orthology, which does not show that the pathway is active here.
Class: Metabolism > Carbohydrate metabolism

GABA (gamma-Aminobutyrate) shunt (module M00027, complete in this genome)
(1) L-Glutamate => 4-Aminobutanoate. L-Glutamate <=> 4-Aminobutanoate + CO2 (R00261, EC 4.1.1.15). Catalysed by glutamate decarboxylase: MALV_23180.
(2) 4-Aminobutanoate <=> Succinate semialdehyde. 4-Aminobutanoate + 2-Oxoglutarate <=> Succinate semialdehyde + L-Glutamate (R01648, EC 2.6.1.19). Catalysed by 4-aminobutyrate aminotransferase / (S)-3-amino-2-methylpropionate transaminase / 5-aminovalerate transaminase: gabT_1 (MALV_11650), gabT_2 (MALV_31500).
(3) Succinate semialdehyde => Succinate. Succinate semialdehyde + NAD+ + H2O <=> Succinate + NADH + H+ (R00713, EC 1.2.1.16). Catalysed by succinate-semialdehyde dehydrogenase / glutarate-semialdehyde dehydrogenase: MALV_31490, MALV_38050, gabD2_2 (MALV_43070), MALV_46000. Alternatively: Succinate semialdehyde + NADP+ + H2O <=> Succinate + NADPH + H+ (R00714, EC 1.2.1.16, 1.2.1.79). Catalysed by succinate-semialdehyde dehydrogenase / glutarate-semialdehyde dehydrogenase: MALV_31490, MALV_38050, gabD2_2, MALV_46000.

Further reactions
  Acetyl-CoA <=> Acetoacetyl-CoA. 2 Acetyl-CoA <=> CoA + Acetoacetyl-CoA (R00238, EC 2.3.1.9). Catalysed by acetyl-CoA C-acetyltransferase: MALV_06380, MALV_17240, MALV_22060, MALV_32640, MALV_36110, MALV_40310, MALV_42470, MALV_42580, MALV_42980, MALV_44620, MALV_46160, MALV_48100, MALV_51230.
  (S)-3-Hydroxy-3-methylglutaryl-CoA => Acetoacetate + Acetyl-CoA. (S)-3-Hydroxy-3-methylglutaryl-CoA <=> Acetyl-CoA + Acetoacetate (R01360, EC 4.1.3.4). Catalysed by hydroxymethylglutaryl-CoA lyase: MALV_18160.
  Acetoacetate <=> Acetoacetyl-CoA. Succinyl-CoA + Acetoacetate <=> Succinate + Acetoacetyl-CoA (R00410, EC 2.8.3.5). Catalysed by 3-oxoacid CoA-transferase subunit A: MALV_42290; 3-oxoacid CoA-transferase subunit B: MALV_42300.
  Propan-2-ol <=> Acetone. Propan-2-ol + NAD+ <=> Acetone + NADH + H+ (R10703, EC 1.1.1.-). Catalysed by alcohol dehydrogenase: MALV_32200.
  Succinate <=> Fumarate. Quinone + Succinate <=> Hydroquinone + Fumarate (R02164, EC 1.3.5.1). Catalysed by succinate dehydrogenase flavoprotein subunit: sdhA_1 (MALV_20790), sdhA_2 (MALV_32410); succinate dehydrogenase iron-sulfur subunit: sdhB (MALV_20800), MALV_32420; succinate dehydrogenase cytochrome b subunit: sdhC (MALV_20770); succinate dehydrogenase membrane anchor subunit: MALV_20780.
  Pyruvate => (S)-2-Acetolactate. (S)-2-Acetolactate + CO2 <=> 2 Pyruvate (R00226, EC 2.2.1.6). Catalysed by acetolactate synthase I/II/III large subunit: MALV_02050, ilvB (MALV_15830), MALV_23830; acetolactate synthase I/III small subunit: ilvH (MALV_15820).
  Diacetyl => (S)-Acetoin. Diacetyl + NADH + H+ <=> (S)-Acetoin + NAD+ (R09078, EC 1.1.1.304). Catalysed by meso-butanediol dehydrogenase / (S,S)-butanediol dehydrogenase / diacetyl reductase: MALV_01740.
  (S)-Acetoin <=> (S,S)-Butane-2,3-diol. (S,S)-Butane-2,3-diol + NAD+ <=> (S)-Acetoin + NADH + H+ (R03707, EC 1.1.1.76). Catalysed by meso-butanediol dehydrogenase / (S,S)-butanediol dehydrogenase / diacetyl reductase: MALV_01740.
  Pyruvate => Acetyl-CoA. 2 Reduced ferredoxin + Acetyl-CoA + CO2 + 2 H+ <=> 2 Oxidized ferredoxin + Pyruvate + CoA (R01196, EC 1.2.7.11). Catalysed by 2-oxoglutarate/2-oxoacid ferredoxin oxidoreductase subunit alpha: MALV_54760; 2-oxoglutarate/2-oxoacid ferredoxin oxidoreductase subunit beta: orB (MALV_54770).
  Butanal => Butanoyl-CoA. Butanal + CoA + NAD+ <=> Butanoyl-CoA + NADH + H+ (R01172, EC 1.2.1.10). Catalysed by acetaldehyde dehydrogenase: mhpF (MALV_42710).
  Crotonoyl-CoA <=> (S)-3-Hydroxybutanoyl-CoA. (S)-3-Hydroxybutanoyl-CoA <=> Crotonoyl-CoA + H2O (R03026, EC 4.2.1.150, 4.2.1.17). Catalysed by enoyl-CoA hydratase: MALV_48070, MALV_54030, MALV_10160, MALV_16200; short-chain-enoyl-CoA hydratase: paaG_1 (MALV_13650); 3-hydroxyacyl-CoA dehydrogenase / enoyl-CoA hydratase / 3-hydroxybutyryl-CoA epimerase: MALV_44630.
  (S)-3-Hydroxybutanoyl-CoA <=> Acetoacetyl-CoA. (S)-3-Hydroxybutanoyl-CoA + NAD+ <=> Acetoacetyl-CoA + NADH + H+ (R01975, EC 1.1.1.35). Catalysed by 3-hydroxyacyl-CoA dehydrogenase: MALV_34090; 3-hydroxyacyl-CoA dehydrogenase / enoyl-CoA hydratase / 3-hydroxybutyryl-CoA epimerase: MALV_44630.
  (S)-3-Hydroxybutanoyl-CoA <=> Acetoacetyl-CoA. (S)-3-Hydroxybutanoyl-CoA + NADP+ <=> Acetoacetyl-CoA + NADPH + H+ (R01976, EC 1.1.1.157). Catalysed by 3-hydroxybutyryl-CoA dehydrogenase: MALV_27720, MALV_27960.
  (S)-3-Hydroxybutanoyl-CoA <=> (R)-3-Hydroxybutanoyl-CoA (R03276, EC 5.1.2.3). Catalysed by 3-hydroxyacyl-CoA dehydrogenase / enoyl-CoA hydratase / 3-hydroxybutyryl-CoA epimerase: MALV_44630.
  meso-2,3-Butanediol <=> (R)-Acetoin. meso-2,3-Butanediol + NAD+ <=> (R)-Acetoin + NADH + H+ (R10505, EC 1.1.1.-). Catalysed by meso-butanediol dehydrogenase / (S,S)-butanediol dehydrogenase / diacetyl reductase: MALV_01740.

Compounds on the reference map, across all species
Pyruvate; Acetyl-CoA; L-Glutamate; 2-Oxoglutarate; Succinate; Succinyl-CoA; Fumarate; Methanol; Butanoyl-CoA; Acetoacetate; Acetone; Succinate semialdehyde; Butanoic acid; Acetoacetyl-CoA; 4-Aminobutanoate; (S)-3-Hydroxy-3-methylglutaryl-CoA; (R)-Malate; Diacetyl; (R)-Acetoin; Crotonoyl-CoA; 4-Hydroxybutanoic acid; (R)-3-Hydroxybutanoate; (S)-3-Hydroxybutanoyl-CoA; Maleic acid; Butanal; (S)-Acetoin; Propan-2-ol; Vinylacetyl-CoA; Glutaconyl-1-CoA; Butanoylphosphate; 2-Hydroxyglutarate; (R,R)-Butane-2,3-diol; (S,S)-Butane-2,3-diol; 2-Hydroxyglutaryl-CoA; (R)-3-Hydroxybutanoyl-CoA; (R)-3-((R)-3-Hydroxybutanoyloxy)butanoate; (S)-2-Acetolactate; 1-Butanol; Poly-beta-hydroxybutyrate; 3-Butynoate; 3-Butyn-1-al; 3-Butyn-1-ol; 4-Hydroxybutyryl-CoA; Methyl acetate; meso-2,3-Butanediol; Propane; Butane

Modules complete in this genome
  GABA (gamma-Aminobutyrate) shunt (M00027)

Related pathways
  Glycolysis / Gluconeogenesis; Citrate cycle (TCA cycle); Alanine, aspartate and glutamate metabolism; Arginine and proline metabolism; Pyruvate metabolism; Vitamin B6 metabolism
